Selenocompound metabolism - Paenibacillus rhizovicinus
KEGG pathway prz00450
Organism: Paenibacillus rhizovicinus (Prokaryotes > Bacteria > Bacilli > Paenibacillus)
Derived from the reference map by orthology, which does not show that the pathway is active here.
Class: Metabolism > Metabolism of other amino acids

## Reactions
* L-Selenocysteine => L-Alanine + Hydrogen selenide. L-Selenocysteine + Reduced acceptor <=> Hydrogen selenide + L-Alanine + Acceptor (R03599, EC 4.4.1.16). Catalysed by cysteine desulfurase / selenocysteine lyase: GZH47_07200.
* Hydrogen selenide => Selenophosphoric acid. ATP + Hydrogen selenide + H2O <=> AMP + Selenophosphoric acid + Orthophosphate (R03595, EC 2.7.9.3). Catalysed by selenide, water dikinase: selD (GZH47_02755).
* L-Seryl-tRNA(Sec) + Selenophosphoric acid => L-Selenocysteinyl-tRNA(Sec). L-Seryl-tRNA(Sec) + Selenophosphoric acid <=> L-Selenocysteinyl-tRNA(Sec) + Orthophosphate (R08219, EC 2.9.1.1). Catalysed by L-seryl-tRNA(Ser) seleniumtransferase: GZH47_14535.
* Selenate => Adenylyl selenate. ATP + Selenate <=> Diphosphate + Adenylyl selenate (R04929, EC 2.7.7.4). Catalysed by sulfate adenylyltransferase: sat (GZH47_19035).
* L-Selenocysteine => L-Selenocystathionine. O-Phosphorylhomoserine + L-Selenocysteine <=> L-Selenocystathionine + Orthophosphate (R04944, EC 2.5.1.48). Catalysed by cystathionine gamma-synthase: GZH47_07440.
* L-Selenocystathionine => Selenohomocysteine. L-Selenocystathionine + H2O <=> Selenohomocysteine + Ammonia + Pyruvate (R04941, EC 4.4.1.13). Catalysed by cysteine-S-conjugate beta-lyase: GZH47_07435.
* Selenohomocysteine => L-Selenomethionine. Selenohomocysteine + 5-Methyltetrahydropteroyltri-L-glutamate <=> L-Selenomethionine + Tetrahydropteroyltri-L-glutamate (R09365, EC 2.1.1.13, 2.1.1.14). Catalysed by 5-methyltetrahydrofolate--homocysteine methyltransferase: metH (GZH47_29440); 5-methyltetrahydropteroyltriglutamate--homocysteine methyltransferase: metE (GZH47_25405); methionine synthase / methylenetetrahydrofolate reductase (NADH): GZH47_28770.
* L-Selenomethionine => Selenomethionyl-tRNA(Met). ATP + L-Selenomethionine + tRNA(Met) <=> AMP + Diphosphate + Selenomethionyl-tRNA(Met) (R04773, EC 6.1.1.10). Catalysed by methionyl-tRNA synthetase: GZH47_03370, metG (GZH47_05240).
* L-Selenocysteine => L-Selenocystathionine. O-Succinyl-L-homoserine + L-Selenocysteine <=> L-Selenocystathionine + Succinate (R04946, EC 2.5.1.48). Catalysed by cystathionine gamma-synthase: GZH47_07440.
* Selenite => Hydrogen selenide. Hydrogen selenide + 3 NADP+ + 3 H2O <=> Selenite + 3 NADPH + 5 H+ (R03596, EC 1.8.1.9). Catalysed by thioredoxin reductase (NADPH): trxB (GZH47_12385), trxB (GZH47_14770), GZH47_17355, GZH47_24910.
* Methylselenic acid => Methaneselenol. 2 NADPH + 2 H+ + Methylselenic acid <=> 2 NADP+ + 2 H2O + Methaneselenol (R09372, EC 1.8.1.9). Catalysed by thioredoxin reductase (NADPH): trxB, GZH47_17355, GZH47_24910.
